One subsystem of EMBL GEMs Desulfosporosinus lacus DSM 15449, a genome-scale metabolic model of Desulfosporosinus lacus DSM 15449: 3 reactions and 12 genes.
The model file names no subsystems; reactions are grouped by the subsystem or pathway that their identifiers have in BiGG, VMH, KEGG or MetaCyc, so a group may be only a fragment of its pathway.

reaction | equation | compartment | EC | gene rule | PMID
Formate Dehydrogenase(Ferredoxin dependent) | CO2 + H+ + Ferredoxin (reduced form 4:2) → Formate + Ferredoxin (oxidized form 4:2) | cytosol | - | WP_073031025.1 or WP_073031680.1 or WP_084110251.1 | -
CODH/Acetyl-CoA synthase (Wood-Ljundahl) | CO2 + CoA + H+ + Ferredoxin (reduced form 4:2) + Methylcorrinoid iron sulfur protein → Acetyl-CoA + H2O + Ferredoxin (oxidized form 4:2) + Corrinoid Iron sulfur protein | cytosol | - | WP_073029047.1 and WP_073029049.1 and WP_073029050.1 and WP_073029052.1 and WP_073029054.1 and WP_073029056.1 and WP_073030706.1 and WP_073032900.1 | -
Methyltetrahydrofolate:corrinoid/iron-sulfur protein methyltransferase (MeTr) | 5-Methyltetrahydrofolate + Corrinoid Iron sulfur protein ⇌ 5,6,7,8-Tetrahydrofolate + Methylcorrinoid iron sulfur protein | cytosol | - | WP_073029045.1 | -

Subsystem: Wood Ljungadhl Pathway